Myo-inositol biosynthesis in Podargus strigoides

Class: Polyol metabolism. Proteins placed by automatic annotation (unreviewed entries).

Sub-pathway: myo-inositol from D-glucose 6-phosphate
Step 2 of 2: inositol-phosphate phosphatase (EC 3.1.3.25). Genes: Impa2 (PODSTR_R08894, A0A7L4H7I7)
  a myo-inositol phosphate + H2O = myo-inositol + phosphate [RHEA:24056]

Not placed at a step:
Other members. Genes: Impa1 (PODSTR_R04952, A0A7L4H4W2)
